Organism: Rattus norvegicus (translated from human by orthology)
Evidence: text mining, prediction, high-throughput screens or automatic expansion of pathway diagrams; not curated as such by hand

Text-mined or predicted regulation:
- Transcription factors without a cited paper, each regulates transcription of [this gene product]: A0A8I5ZMQ8, Egr1, Tfap2c [PAZAR, DoRothEA confidence D]

Target: Rxfp3
Identifier: A6KJS0